Organism: Triticum dicoccoides
Source: MapMan bin assignment (PLAZA 5.0)

Genes assigned to this bin (2):
- TRIDC5AG027970
- TRIDC5BG029280

MapMan bin: Protein biosynthesis > ribosome biogenesis > small ribosomal subunit (SSU) > SSU proteome > component RPS19
Identifier: 17.1.3.1.21
Parent bin: Protein biosynthesis > ribosome biogenesis > small ribosomal subunit (SSU) > SSU proteome
